MapMan bin: RNA processing > RNA modification > tRNA methylation > TRM9-TRM112 tRNA uridine-methyltransferase complex
Species: Lotus japonicus
Database: MapMan bin assignment (PLAZA 5.0)
Identifier: 16.5.7.4
Parent bin: RNA processing > RNA modification > tRNA methylation
Child terms with annotated genes: RNA processing > RNA modification > tRNA methylation > TRM9-TRM112 tRNA uridine-methyltransferase complex > component TRM9 (1); RNA processing > RNA modification > tRNA methylation > TRM9-TRM112 tRNA uridine-methyltransferase complex > component TRM112 (1)

RNA processing > RNA modification > tRNA methylation > TRM9-TRM112 tRNA uridine-methyltransferase complex > component TRM9 (1):
Lj1g0011675

RNA processing > RNA modification > tRNA methylation > TRM9-TRM112 tRNA uridine-methyltransferase complex > component TRM112 (1):
Lj2g0026973
